Protein export - Thalassotalea fonticola
KEGG pathway tft03060
Organism: Thalassotalea fonticola (Prokaryotes > Bacteria > other Gammaproteobacteria > Thalassotalea)
Projected from a reference pathway through KEGG orthologs, so not all of it need apply to this organism.
Only part of this genome's gene assignments is listed here.
Class: Genetic Information Processing > Folding, sorting and degradation

Genes
* ffs (RI844_20080): signal recognition particle 4.5S RNA [K01983]
* secA (RI844_10545): preprotein translocase subunit SecA [K03070; EC 7.4.2.8]
* secB (RI844_14950): preprotein translocase subunit SecB [K03071]
* secE (RI844_16290): preprotein translocase subunit SecE [K03073]
* secF (RI844_18745): preprotein translocase subunit SecF [K03074]
* secG (RI844_01355): preprotein translocase subunit SecG [K03075]
* secY (RI844_16605): preprotein translocase subunit SecY [K03076]
* lepB (RI844_18500): signal peptidase I [K03100; EC 3.4.21.89]
* lspA (RI844_08115): signal peptidase II [K03101; EC 3.4.23.36]
* ffh (RI844_19070): signal recognition particle subunit SRP54 [K03106; EC 3.6.5.4]
* ftsY (RI844_14325): fused signal recognition particle receptor [K03110]
* tatA (RI844_11910): sec-independent protein translocase protein TatA [K03116]
* tatB (RI844_11915): sec-independent protein translocase protein TatB [K03117]
* tatC (RI844_11920): sec-independent protein translocase protein TatC [K03118]
* yajC (RI844_18735): preprotein translocase subunit YajC [K03210]
* yidC (RI844_13910): YidC/Oxa1 family membrane protein insertase [K03217]
